Pathway: Toluene degradation - Mycobacteroides saopaulense
KEGG pathway msao00623
Organism: Mycobacteroides saopaulense (Prokaryotes > Bacteria > Actinomycetota > Mycobacteroides)
Derived from the reference map by orthology, which does not show that the pathway is active here.
Class: Metabolism > Xenobiotics biodegradation and metabolism

Reactions
- Benzyl alcohol => Benzaldehyde. Benzyl alcohol + NAD+ <=> Benzaldehyde + NADH + H+ (R01763, EC 1.1.1.90). Catalysed by aryl-alcohol dehydrogenase: MYCSP_20490.
- 3-Chloro-2-methyldienelactone => 3-Chloro-2-methylmaleylacetate. 3-Chloro-2-methyldienelactone + H2O <=> 3-Chloro-2-methylmaleylacetate (R09220, EC 3.1.1.45). Catalysed by carboxymethylenebutenolidase: MYCSP_14885, MYCSP_16715, MYCSP_14495.
- 2-Chloro-5-methyl-cis-dienelactone => 2-Chloro-5-methylmaleylacetate. 2-Chloro-5-methyl-cis-dienelactone + H2O <=> 2-Chloro-5-methylmaleylacetate (R09222, EC 3.1.1.45). Catalysed by carboxymethylenebutenolidase: MYCSP_14885, MYCSP_16715, MYCSP_14495.
